Tyrosine, Tryptophan, and Phenylalanine Metabolism in Desulfotomaculum putei DSM 12395
Subsystem of EMBL GEMs Desulfotomaculum putei DSM 12395, a genome-scale metabolic model of Desulfotomaculum putei DSM 12395. It holds 23 reactions and 34 genes.
The model file names no subsystems; reactions are grouped by the subsystem or pathway that their identifiers have in BiGG, VMH, KEGG or MetaCyc, so a group may be only a fragment of its pathway.

- D-Erythrose 4-phosphate + H2O + Phosphoenolpyruvate => 2-Dehydro-3-deoxy-D-arabino-heptonate 7-phosphate + Phosphate in the cytosol. 3-deoxy-D-arabino-heptulosonate 7-phosphate synthetase (EC 2.5.1.54), encoded by WP_073238584.1 or WP_073238590.1.
- 2-Dehydro-3-deoxy-D-arabino-heptonate 7-phosphate => 3-Dehydroquinate + Phosphate in the cytosol. 3-dehydroquinate synthase (EC 4.2.3.4), encoded by WP_073235967.1.
- 3-Dehydroquinate => 3-Dehydroshikimate + H2O in the cytosol. 3-dehydroquinate dehydratase, irreversible (EC 4.2.1.10), encoded by WP_073236206.1.
- 3-Dehydroshikimate + H+ + NADPH <=> NADP+ + Shikimate in the cytosol. Shikimate dehydrogenase (EC 1.1.1.282), encoded by WP_073235958.1.
- ATP + Shikimate => ADP + H+ + Shikimate 5-phosphate in the cytosol. Shikimate kinase (EC 2.7.1.71), encoded by WP_073235964.1.
- Phosphoenolpyruvate + Shikimate 5-phosphate <=> 5-O-(1-Carboxyvinyl)-3-phosphoshikimate + Phosphate in the cytosol. 3-phosphoshikimate 1-carboxyvinyltransferase (EC 2.5.1.19), encoded by WP_084127679.1.
- 5-O-(1-Carboxyvinyl)-3-phosphoshikimate => Chorismate + Phosphate in the cytosol. Chorismate synthase (EC 4.2.3.5), encoded by WP_073235961.1.
- Chorismate + L-Glutamine => Anthranilate + L-Glutamate + H+ + Pyruvate in the cytosol. Anthranilate synthase (EC 4.1.3.27), encoded by WP_073237999.1 or WP_073238807.1 or WP_073239286.1 or (WP_073237999.1 and WP_073238810.1).
- Anthranilate + 5-Phospho-alpha-D-ribose 1-diphosphate => Diphosphate + N-(5-Phospho-D-ribosyl)anthranilate in the cytosol. Anthranilate phosphoribosyltransferase (EC 2.4.2.18), encoded by WP_073237999.1 or WP_073238803.1.
- N-(5-Phospho-D-ribosyl)anthranilate => 1-(2-Carboxyphenylamino)-1-deoxy-D-ribulose 5-phosphate in the cytosol. Phosphoribosylanthranilate isomerase (irreversible) (EC 5.3.1.24), encoded by WP_073238797.1.
- 1-(2-Carboxyphenylamino)-1-deoxy-D-ribulose 5-phosphate + H+ => C'-(3-Indolyl)-glycerol 3-phosphate + CO2 + H2O in the cytosol. Indole-3-glycerol-phosphate synthase (EC 4.1.1.48), encoded by WP_073238800.1 or WP_073238807.1.
- C'-(3-Indolyl)-glycerol 3-phosphate + L-Serine => Glyceraldehyde 3-phosphate + H2O + L-Tryptophan in the cytosol. Tryptophan synthase (indoleglycerol phosphate) (EC 4.2.1.20), encoded by (WP_073238791.1 and WP_073238794.1) or (WP_073238791.1 and WP_073239921.1).
- C'-(3-Indolyl)-glycerol 3-phosphate => Glyceraldehyde 3-phosphate + Indole in the cytosol. Tryptophan synthase (indoleglycerol phosphate) (EC 4.2.1.20), encoded by WP_073238791.1.
- Indole + L-Serine => H2O + L-Tryptophan in the cytosol. Tryptophan synthase (indole) (EC 4.2.1.20), encoded by WP_073238794.1 or WP_073239921.1.
- 2-Oxoglutarate + L-Phenylalanine <=> L-Glutamate + Phenylpyruvate in the cytosol. Phenylalanine transaminase (EC 2.6.1.9), encoded by WP_073234378.1 or WP_073234381.1 or WP_073238273.1 or WP_073238587.1 or WP_073238940.1 or WP_073238946.1.
- 2-Oxoglutarate + L-Tyrosine <=> 3-(4-Hydroxyphenyl)pyruvate + L-Glutamate in the cytosol. Tyrosine transaminase (EC 2.6.1.1, 2.6.1.5, 2.6.1.57), encoded by WP_073234378.1 or WP_073234381.1 or WP_073238273.1 or WP_073238587.1 or WP_073238940.1 or WP_073238946.1.
- 3-(4-Hydroxyphenyl)pyruvate + CoA + Ferredoxin (oxidized form 4:2) <=> CO2 + H+ + 4 Hydroxyphenylacetyl CoA C29H42N7O18P3S + Ferredoxin (reduced form 4:2) in the cytosol. Indolepyruvate ferredoxin oxidoreductase (hydroxyphenylpyvurate), encoded by (WP_073238260.1 and WP_073238263.1) or (WP_073239486.1 and WP_073239487.1 and WP_073239488.1 and WP_073239489.1).
- CoA + Phenylpyruvate + Ferredoxin (oxidized form 4:2) <=> CO2 + H+ + Phenylacetyl-CoA + Ferredoxin (reduced form 4:2) in the cytosol. Indolepyruvate ferredoxin oxidoreductase (phenylpyvurate), encoded by (WP_073238260.1 and WP_073238263.1) or (WP_073239486.1 and WP_073239487.1 and WP_073239488.1 and WP_073239489.1).
- CoA + Indolepyruvate + Ferredoxin (oxidized form 4:2) <=> CO2 + H+ + Ferredoxin (reduced form 4:2) + S-2-(indol-3-yl)acetyl-CoA in the cytosol. Indolepyruvate ferredoxin oxidoreductase, encoded by (WP_073238260.1 and WP_073238263.1) or (WP_073239486.1 and WP_073239487.1 and WP_073239488.1 and WP_073239489.1).
- Chorismate => Prephenate in the cytosol. Chorismate mutase (EC 5.4.99.5), encoded by WP_073236062.1 or WP_073238584.1 or WP_073238590.1 or WP_073238592.1 or WP_073238691.1.
- NAD+ + Prephenate => 3-(4-Hydroxyphenyl)pyruvate + CO2 + NADH in the cytosol. Prephenate dehydrogenase (EC 1.3.1.12), encoded by WP_073238581.1 or WP_084127679.1.
- H+ + Prephenate => CO2 + H2O + Phenylpyruvate in the cytosol. Prephenate dehydratase (EC 4.2.1.91), encoded by WP_073236062.1.
- H+ + Indolepyruvate <=> CO2 + Indole 3 acetaldehyde in the cytosol. Indole 3 pyruvate decarboxylase (EC 4.1.1.74), no gene assigned.